A KEGG organism pathway
Organism: Acidithiobacillus ferruginosus (Prokaryotes > Bacteria > other Pseudomonadota > Acidithiobacillus)
Genes are placed on KEGG's reference pathway by orthology. The organism may not use every step.
Only part of this genome's gene assignments is listed here.

## Reaction sequence 1 (genes listed for only part of it)
1. Ammonia => L-Glutamine. ATP + L-Glutamate + Ammonia <=> ADP + Orthophosphate + L-Glutamine (R00253, EC 6.3.1.2). Catalysed by glutamine synthetase: glnA (HF292_003055).
2. L-Glutamine => Carbamoyl phosphate. 2 ATP + L-Glutamine + HCO3- + H2O <=> 2 ADP + Orthophosphate + L-Glutamate + Carbamoyl phosphate (R00575, EC 6.3.5.5). Catalysed by carbamoyl-phosphate synthase large subunit: carB (HF292_004150); carbamoyl-phosphate synthase small subunit: carA (HF292_004155).
3. Carbamoyl phosphate => L-Citrulline. Carbamoyl phosphate + L-Ornithine <=> Orthophosphate + L-Citrulline (R01398, EC 2.1.3.3). Catalysed by ornithine carbamoyltransferase: argF (HF292_002760).
4. L-Citrulline => N-(L-Arginino)succinate. Reaction R01954.
5. N-(L-Arginino)succinate => L-Arginine. N-(L-Arginino)succinate <=> Fumarate + L-Arginine (R01086, EC 4.3.2.1). Catalysed by argininosuccinate lyase: argH (HF292_014770).
6. L-Arginine => CO2 + Ammonia. Reaction R13308.

## Reaction sequence 2 (genes listed for only part of it)
1. L-Glutamate => N-Acetyl-L-glutamate. Acetyl-CoA + L-Glutamate <=> CoA + N-Acetyl-L-glutamate (R00259, EC 2.3.1.1). Catalysed by amino-acid N-acetyltransferase: argA (HF292_004295).
2. N-Acetyl-L-glutamate => N-Acetyl-L-glutamate 5-phosphate. ATP + N-Acetyl-L-glutamate <=> ADP + N-Acetyl-L-glutamate 5-phosphate (R02649, EC 2.7.2.8). Catalysed by acetylglutamate kinase: argB (HF292_002030).
3. N-Acetyl-L-glutamate 5-phosphate => N-Acetyl-L-glutamate 5-semialdehyde. N-Acetyl-L-glutamate 5-semialdehyde + Orthophosphate + NADP+ <=> N-Acetyl-L-glutamate 5-phosphate + NADPH + H+ (R03443, EC 1.2.1.38). Catalysed by N-acetyl-gamma-glutamyl-phosphate reductase: argC (HF292_014135).
4. N-Acetyl-L-glutamate 5-semialdehyde => N-Acetylornithine. Reaction R02283.
5. N-Acetylornithine => L-Ornithine. Reaction R00669 or R02282.

## Further reactions
- L-Glutamine => Ammonia. L-Glutamine + H2O <=> L-Glutamate + Ammonia (R00256, EC 6.3.5.5). Catalysed by carbamoyl-phosphate synthase large subunit: carB; carbamoyl-phosphate synthase small subunit: carA.

This pathway is Arginine biosynthesis - Acidithiobacillus ferruginosus.
KEGG pathway afer00220
Class: Metabolism > Amino acid metabolism
